Organism: Leucobacter aridicollis. Proteins placed by automatic annotation (unreviewed entries).

Member: aconitate hydratase (EC 4.2.1.3). Genes: BJ960_001601 (A0A852R7B0)
  citrate = D-threo-isocitrate [RHEA:10336]
Member: methylisocitrate lyase (EC 4.1.3.30). Genes: BJ960_003148 (A0A852RAI0)
  (2S,3R)-3-hydroxybutane-1,2,3-tricarboxylate = pyruvate + succinate [RHEA:16809]
Member: 3-isopropylmalate dehydratase (EC 4.2.1.33). Genes: leuC (BJ960_001868, A0A852R6F5)
  (2R,3S)-3-isopropylmalate = (2S)-2-isopropylmalate [RHEA:32287]

Pathway: propanoate degradation (organic acid metabolism) in Leucobacter aridicollis.
